Phosphatidylinositol phosphate biosynthesis in Zafaria cholistanensis

Class: Phospholipid metabolism. Proteins placed by automatic annotation (unreviewed entries).

Member. Genes: NCCP1664_07070 (A0A5A7NN41)
  a CDP-1,2-diacyl-sn-glycerol + 1D-myo-inositol 3-phosphate = a 1,2-diacyl-sn-glycero-3-phospho-(1D-myo-inositol-3-phosphate) + CMP + H(+) [RHEA:60504]
  1,2-di-(9Z-octadecenoyl)-sn-glycero-3-cytidine-5'-diphosphate + 1D-myo-inositol 3-phosphate = 1,2-di-(9Z-octadecenoyl)-sn-glycero-3-phospho-(1D-myo-inositol-3-phosphate) + CMP + H(+) [RHEA:61216]
